Organism: Solanum tuberosum

Inferred computationally, by protein orthology, from the curated rice pathway; names of forms and residue numbers follow that pathway's proteins.

Steps in order:

Step 1. GA12+O2+alpha-ketoglutarate->GA15+CO2+succinate
Reaction: GA12 + O2 + 2OG -> GA15 + CO2 + SUCCA
Takes place in: cytosol
Where:
  GA12 = gibberellin A12
  2OG = 2-oxoglutarate(2-)
  GA15 = gibberellin A15 (diacid form)
  SUCCA = succinate(2-)
Followed by: step 2

Step 2. GA15+alpha-ketoglutarate+O2->GA24+succinate+CO2+H2O
Reaction: GA15 + 2OG + O2 -> GA24 + SUCCA + CO2 + H2O
Takes place in: cytosol
Catalyst: gibberellin 20-oxidase, 2-oxoglutarate-dependent dioxygenase activity (EC 1.14.11)
Where:
  GA24 = gibberellin A24
  gibberellin 20-oxidase = any of Homologues of gibberellin 2-beta-dioxygenase 7 (LOC_OS07G01340.1), LOC102588507
  Homologues of gibberellin 2-beta-dioxygenase 7 (LOC_OS07G01340.1) = any of LOC102582860, LOC102594345
Followed by: step 4, step 3

Step 3. GA24+O2+alpha-ketoglutarate->GA9+CO2+succinate
Reaction: GA24 + O2 + 2OG -> GA9 + CO2 + SUCCA
Takes place in: cytosol
Where:
  GA9 = gibberellin A9

Step 4. GA24+O2+alpha-ketoglutarate->GA25+CO2+succinate
Reaction: GA24 + O2 + 2OG -> GA25 + CO2 + SUCCA
Takes place in: cytosol
Where:
  GA25 = gibberellin A25

Genes (3): LOC102582860, LOC102588507, LOC102594345

These steps make up the pathway: Gibberellin biosynthesis I (non C-3, non C-13 hydroxylation)
Plant Reactome R-STU-1119625; GO: gibberellin biosynthetic process (GO:0009686)

Part of: Hormone signaling, transport, and metabolism